Organism: Coffea canephora
Source: MapMan bin assignment (PLAZA 5.0)

Genes assigned to this bin (15):
Cc02_g04540, Cc06_g07360, Cc02_g04550, Cc00_g16800, Cc02_g04560, Cc06_g07350, Cc03_g03550, Cc02_g04570, Cc08_g13980, Cc10_g07260, Cc02_g14500, Cc06_g10190, Cc02_g12360, Cc03_g03530, Cc00_g20980

MapMan bin: Solute transport > carrier-mediated transport > MFS superfamily > SP family > monosaccharide transporter (STP)
Identifier: 24.2.2.1.6
Parent bin: Solute transport > carrier-mediated transport > MFS superfamily > SP family
